Organism: Oropetium thomaeum
Source: MapMan bin assignment (PLAZA 5.0)

O-galactosyltransferase (9):
Ot_Chr10_g18239, Ot_Chr3_g22247, Ot_Chr4_g07909, Ot_Chr4_gn35036, Ot_Chr4_gn35494, Ot_Chr7_g23123, Ot_Chr7_g23125, Ot_Chr9_gn39607, Ot_Chr9_gn39619

Subgroup 2 (3):
Ot_Chr9_gn39283, Ot_Chr2_g17353, Ot_Chr9_g14627

MapMan bin: Cell wall organisation > cell wall proteins > hydroxyproline-rich glycoprotein activities > arabinogalactan-protein activities > arabinogalactan protein glycosylation
Identifier: 21.4.1.1.5
Parent bin: Cell wall organisation > cell wall proteins > hydroxyproline-rich glycoprotein activities > arabinogalactan-protein activities
Child terms with annotated genes: Cell wall organisation > cell wall proteins > hydroxyproline-rich glycoprotein activities > arabinogalactan-protein activities > arabinogalactan protein glycosylation > hydroxyproline O-galactosyltransferase (GALT) (9); Cell wall organisation > cell wall proteins > hydroxyproline-rich glycoprotein activities > arabinogalactan-protein activities > arabinogalactan protein glycosylation > hydroxyproline-O-galactosyltransferase (HPGT) (3)
